# Selenocompound metabolism - Sulfuriferula plumbiphila
KEGG pathway splb00450
Organism: Sulfuriferula plumbiphila (Prokaryotes > Bacteria > Betaproteobacteria > Sulfuriferula)
The steps and any description are KEGG's general ones. This genome's genes are matched to them by orthology.
Class: Metabolism > Metabolism of other amino acids

Reactions:
Hydrogen selenide => Selenophosphoric acid. ATP + Hydrogen selenide + H2O <=> AMP + Selenophosphoric acid + Orthophosphate (R03595, EC 2.7.9.3). Catalysed by selenide, water dikinase: selD (SFPGR_16820).
L-Seryl-tRNA(Sec) + Selenophosphoric acid => L-Selenocysteinyl-tRNA(Sec). L-Seryl-tRNA(Sec) + Selenophosphoric acid <=> L-Selenocysteinyl-tRNA(Sec) + Orthophosphate (R08219, EC 2.9.1.1). Catalysed by L-seryl-tRNA(Ser) seleniumtransferase: selA (SFPGR_17440).
Selenate => Adenylyl selenate. ATP + Selenate <=> Diphosphate + Adenylyl selenate (R04929, EC 2.7.7.4). Catalysed by sulfate adenylyltransferase subunit 1: SFPGR_18700; sulfate adenylyltransferase subunit 2: cysD (SFPGR_18710); sulfate adenylyltransferase: sat (SFPGR_27990), sopT (SFPGR_30620).
L-Selenocystathionine => Selenohomocysteine. L-Selenocystathionine + H2O <=> Selenohomocysteine + Ammonia + Pyruvate (R04941, EC 4.4.1.13). Catalysed by cysteine-S-conjugate beta-lyase: SFPGR_14700.
Selenohomocysteine => L-Selenomethionine. Selenohomocysteine + 5-Methyltetrahydropteroyltri-L-glutamate <=> L-Selenomethionine + Tetrahydropteroyltri-L-glutamate (R09365, EC 2.1.1.13, 2.1.1.14). Catalysed by 5-methyltetrahydrofolate--homocysteine methyltransferase: metH (SFPGR_00770); 5-methyltetrahydropteroyltriglutamate--homocysteine methyltransferase: metE (SFPGR_08590).
L-Selenomethionine => Selenomethionyl-tRNA(Met). ATP + L-Selenomethionine + tRNA(Met) <=> AMP + Diphosphate + Selenomethionyl-tRNA(Met) (R04773, EC 6.1.1.10). Catalysed by methionyl-tRNA synthetase: metG (SFPGR_11970).
Selenite => Hydrogen selenide. Hydrogen selenide + 3 NADP+ + 3 H2O <=> Selenite + 3 NADPH + 5 H+ (R03596, EC 1.8.1.9). Catalysed by thioredoxin reductase (NADPH): trxB (SFPGR_09360).
Methylselenic acid => Methaneselenol. 2 NADPH + 2 H+ + Methylselenic acid <=> 2 NADP+ + 2 H2O + Methaneselenol (R09372, EC 1.8.1.9). Catalysed by thioredoxin reductase (NADPH): trxB.
